DNA replication - Macrococcoides caseolyticum
KEGG pathway mcl03030
Organism: Macrococcoides caseolyticum (Prokaryotes > Bacteria > Bacilli > Macrococcoides)
Projected from a reference pathway through KEGG orthologs, so not all of it need apply to this organism.
Class: Genetic Information Processing > Replication and repair

A complex network of interacting proteins and enzymes is required for DNA replication. Generally, DNA replication follows a multistep enzymatic pathway. At the DNA replication fork, a DNA helicase (DnaB or MCM complex) precedes the DNA synthetic machinery and unwinds the duplex parental DNA in cooperation with the SSB or RPA. On the leading strand, replication occurs continuously in a 5 to 3 direction, whereas on the lagging strand, DNA replication occurs discontinuously by synthesis and joining of short Okazaki fragments. In prokaryotes, the leading strand replication apparatus consists of a DNA polymerase (pol III core), a sliding clamp (beta), and a clamp loader (gamma delta complex). The DNA primase (DnaG) is needed to form RNA primers. Normally, during replication of the lagging-strand DNA template, an RNA primer is removed either by an RNase H or by the 5 to 3 exonuclease activity of DNA pol I, and the DNA ligase joins the Okazaki fragments. In eukaryotes, three DNA polymerases (alpha, delta, and epsilon) have been identified. DNA primase forms a permanent complex with DNA polymerase alpha. PCNA and RFC function as a clamp and a clamp loader. FEN 1 and RNase H1 remove the RNA from the Okazaki fragments and DNA ligase I joins the DNA.

Genes:
  MCCL_1627: conserved hypothetical protein [K02342; EC 2.7.7.7]
  dnaE (MCCL_1369): DNA polymerase III alpha chain [K02337; EC 2.7.7.7]
  polC (MCCL_0849): DNA polymerase III PolC-type [K03763; EC 2.7.7.7]
  MCCL_1935: DNA polymerase III gamma and tau subunits homolog [K02343; EC 2.7.7.7]
  MCCL_1928: conserved hypothetical protein [K02341; EC 2.7.7.7]
  MCCL_1237: conserved hypothetical protein [K02340; EC 2.7.7.7]
  dnaN (MCCL_0002): DNA polymerase III beta chain, sliding clamp subunit [K02338; EC 2.7.7.7]
  dnaB (MCCL_0018): DnaB helicase [K02314; EC 5.6.2.3]
  MCCL_1214: conserved hypothetical protein [K02316; EC 2.7.7.101]
  MCCL_0912: conserved hypothetical protein [K03111]
  MCCL_0952: single-strand DNA-binding protein [K03111]
  MCCL_1537: single-strand DNA-binding protein [K03111]
  MCCL_1752: single-strand DNA-binding protein [K03111]
  MCCL_1947: single-strand DNA-binding protein [K03111]
  MCCL_1084: conserved hypothetical protein [K03469; EC 3.1.26.4]
  rnhB (MCCL_0830): ribonuclease HII [K03470; EC 3.1.26.4]
  MCCL_1325: conserved hypothetical protein [K03471; EC 3.1.26.4]
  polA (MCCL_1357): DNA polymerase I homolog [K02335; EC 2.7.7.7]
  MCCL_1641: DNA ligase [K01972; EC 6.5.1.2]
